EMBL GEMs Desulfitobacterium dichloroeliminans LMG P 21439: Alternate Carbon Metabolism
Organism: Desulfitobacterium dichloroeliminans LMG P 21439
69 reactions and 48 genes.
The model file names no subsystems; reactions are grouped by the subsystem or pathway that their identifiers have in BiGG, VMH, KEGG or MetaCyc, so a group may be only a fragment of its pathway.

1. S-Propane-1,2-diol facilitated transport (12PPDt)
   (S)-Propane-1,2-diol [extracellular space] <-> (S)-Propane-1,2-diol [cytosol]

2. Lacaldehyde reductase (S-propane-1,2-diol forming) (LCARS), EC 1.1.1.77
   H+ + L-Lactaldehyde + Nicotinamide adenine dinucleotide - reduced <-> (S)-Propane-1,2-diol + Nicotinamide adenine dinucleotide  (cytosol)
   Genes: WP_015261211.1

3. 2-dehydro-D-gluconate reductase (NADH) (2DGLCNRx)
   H+ + Nicotinamide adenine dinucleotide - reduced + 2-Dehydro-D-gluconate -> D-Gluconate + Nicotinamide adenine dinucleotide  (cytosol)
   Genes: WP_015261329.1

4. 2-dehydro-D-gluconate reductase (NADPH) (2DGLCNRy), EC 1.1.1.215
   H+ + Nicotinamide adenine dinucleotide phosphate - reduced + 2-Dehydro-D-gluconate -> D-Gluconate + Nicotinamide adenine dinucleotide phosphate  (cytosol)
   Genes: WP_015261329.1

5. 2hh24dd hydratase (2HH24DDH1)
   H2O + 2-Hydroxyhepta-2-4-dienedioate -> 2,4-Dihydroxyhept-2-enedioate  (cytosol)
   Genes: WP_015262173.1

6. 2,4-dihydroxyhept-2-ene-1,7-dioic acid aldolase (DHEDAA), EC 4.1.2.52
   2,4-Dihydroxyhept-2-enedioate -> Pyruvate + Succinic semialdehyde  (cytosol)

7. Methylisocitrate lyase (MCITL2), EC 4.1.3.30
   Methylisocitrate <-> Pyruvate + Succinate  (cytosol)

8. 3-oxoacid CoA-transferase (Succinyl-CoA: 3-methylbutanoate) (OCOAT2r)
   Succinyl-CoA + 3-Methylbutanoic acid <-> Succinate + Isovaleryl-CoA  (cytosol)
   Genes: WP_015262408.1 or WP_015263090.1

9. 4-methyl-2-oxopentaoate dehydrogenase (ferredoxin) (VOR1b)
   4-Methyl-2-oxopentanoate + Coenzyme A + Ferredoxin (oxidized form 4:2) <-> CO2 + H+ + Isovaleryl-CoA + Ferredoxin (reduced form 4:2)  (cytosol)

10. Pyruvate synthase (POR3b)
   2-Oxobutanoate + Coenzyme A + Ferredoxin (oxidized form 4:2) <-> CO2 + H+ + Propanoyl-CoA + Ferredoxin (reduced form 4:2)  (cytosol)

11. 3-methyl-2-oxopentanoate dehydrogenase (ferredoxin) (VOR3b)
   (S)-3-Methyl-2-oxopentanoate + Coenzyme A + Ferredoxin (oxidized form 4:2) <-> CO2 + H+ + 2-Methylbutanoyl-CoA + Ferredoxin (reduced form 4:2)  (cytosol)

12. 2-methylcitrate synthase (MCITS), EC 2.3.3.5
   H2O + Oxaloacetate + Propanoyl-CoA -> 2-Methylcitrate + Coenzyme A + H+  (cytosol)
   Genes: WP_015261197.1

13. 2-methylcitrate dehydratase (MCITD), EC 4.2.1.79
   2-Methylcitrate -> Cis-2-Methylaconitate + H2O  (cytosol)

14. 2-methylisocitrate dehydratase (MICITDr), EC 4.2.1.99
   Cis-2-Methylaconitate + H2O <-> Methylisocitrate  (cytosol)
   Genes: WP_015261432.1

15. Phosphate acetyltransferase (PTA2), EC 2.3.1.8
   Phosphate + Propanoyl-CoA -> Coenzyme A + Propanoyl phosphate  (cytosol)

16. Propionate kinase (PPAKr), EC 2.7.2.15
   ADP + Propanoyl phosphate <-> ATP + Propionate (n-C3:0)  (cytosol)
   Genes: WP_015263094.1

17. Acetate-CoA ligase (ADP-forming) (ACCOAL), EC 6.2.1.13
   ATP + Coenzyme A + Propionate (n-C3:0) -> ADP + Phosphate + Propanoyl-CoA  (cytosol)

18. N-Acetylneuraminate lyase (ACNML), EC 4.1.3.3
   N-Acetylneuraminate -> N-Acetyl-D-mannosamine + Pyruvate  (cytosol)

19. N-acetyl-D-mannosamine kinase (AMANK), EC 2.7.1.60
   N-Acetyl-D-mannosamine + ATP -> N-Acetyl-D-mannosamine 6-phosphate + ADP + H+  (cytosol)

20. N-acetylmannosamine 6-phosphate epimerase (AMANAPEr), EC 5.1.3.9
   N-Acetyl-D-mannosamine 6-phosphate <-> N-Acetyl-D-glucosamine 6-phosphate  (cytosol)

21. N-acetylglucosamine-6-phosphate deacetylase (AGDC), EC 3.5.1.25
   N-Acetyl-D-glucosamine 6-phosphate + H2O -> Acetate + D-Glucosamine 6-phosphate  (cytosol)
   Genes: WP_015261683.1 or WP_015262474.1

22. Alcohol dehydrogenase (methanol) (ALCD1), EC 1.1.1.244
   Methanol + Nicotinamide adenine dinucleotide <-> Formaldehyde + H+ + Nicotinamide adenine dinucleotide - reduced  (cytosol)
   Genes: WP_015261510.1

23. Alcohol dehydrogenase (glycerol) (ALCD19), EC 1.1.1.72
   D-Glyceraldehyde + H+ + Nicotinamide adenine dinucleotide - reduced <-> Glycerol + Nicotinamide adenine dinucleotide  (cytosol)
   Genes: WP_015261210.1

24. Glycerol kinase (GLYK), EC 2.7.1.30
   ATP + Glycerol -> ADP + Glycerol 3-phosphate + H+  (cytosol)
   Genes: WP_015263705.1

25. Glycerol-3-phosphate dehydrogenase (NADP) (G3PD2), EC 1.1.1.94
   Glycerol 3-phosphate + Nicotinamide adenine dinucleotide phosphate <-> Dihydroxyacetone phosphate + H+ + Nicotinamide adenine dinucleotide phosphate - reduced  (cytosol)
   Genes: WP_015262732.1

26. Tagatose-bisphosphate aldolase (TGBPA), EC 4.1.2.40
   D-Tagatose 1,6-biphosphate <-> Dihydroxyacetone phosphate + Glyceraldehyde 3-phosphate  (cytosol)

27. Glycerol-3-phosphatase (G3PT), EC 3.1.3.21
   Glycerol 3-phosphate + H2O -> Glycerol + Phosphate  (cytosol)
   Genes: WP_083879882.1

28. Alcohol dehydrogenase (butanol) (ALCD4), EC 1.1.1, 1.1.1.-
   Nicotinamide adenine dinucleotide + Butanol <-> Butanal + H+ + Nicotinamide adenine dinucleotide - reduced  (cytosol)
   Genes: WP_015261210.1

29. Allantoate amidohydrolase (ALLTAMH), EC 3.5.3.9
   Allantoate + 2 H+ + 2 H2O -> CO2 + 2 Ammonium + (-)-Ureidoglycolate  (cytosol)
   Genes: WP_015261462.1

30. Altronate hydrolase (ALTRH), EC 4.2.1.7
   D-Altronate -> 2-Dehydro-3-deoxy-D-gluconate + H2O  (cytosol)
   Genes: WP_015262681.1

31. L-fucose isomerase (ARABDI), EC 5.3.1.3
   D Arabinose <-> D-Ribulose  (cytosol)
   Genes: WP_015262302.1

32. 3,5-cyclic-nucleotide phosphodiesterase (CDGUNPD)
   H2O + Cyclic diguanosine monophosphate -> H+ + 5-Phosphoguanylyl(3->5)guanosine  (cytosol)
   Genes: WP_015261027.1 or WP_015261330.1 or WP_015261668.1 or WP_015261844.1 or WP_015262702.1 or WP_015263203.1 or WP_083879854.1

33. Beta-fructofuranosidase (FFSD), EC 3.2.1.26
   H2O + Sucrose 6-phosphate -> D-Fructose + D-Glucose 6-phosphate  (cytosol)
   Genes: WP_015262692.1

34. Xylose isomerase (XYLI2), EC 5.3.1.5
   D-Glucose <-> D-Fructose  (cytosol)

35. Phosphoglucomutase (PGMT), EC 5.4.2.5
   D-Glucose 1-phosphate <-> D-Glucose 6-phosphate  (cytosol)
   Genes: WP_015263718.1 or WP_041219236.1

36. Galactitol-1-phosphate dehydrogenase (GLTPD), EC 1.1.1.251, 1.1.1.
   Galactitol 1-phosphate + Nicotinamide adenine dinucleotide <-> H+ + Nicotinamide adenine dinucleotide - reduced + D-Tagatose 6-phosphate  (cytosol)

37. Phosphofructokinase (PFK_2), EC 2.7.1.56
   ATP + D-Tagatose 6-phosphate -> ADP + H+ + D-Tagatose 1,6-biphosphate  (cytosol)
   Genes: WP_015262494.1

38. Glucuronate isomerase (D-galacturonate) (GUI2), EC 5.3.1.12
   D-Galacturonate <-> D-Tagaturonate  (cytosol)

39. Tagaturonate reductase (TAGURr), EC 1.1.1.58
   D-Altronate + Nicotinamide adenine dinucleotide <-> H+ + Nicotinamide adenine dinucleotide - reduced + D-Tagaturonate  (cytosol)

40. Hydroxypyruvate isomerase (HPYRI), EC 5.3.1.22
   Hydroxypyruvate <-> 2-Hydroxy-3-oxopropanoate  (cytosol)
   Genes: WP_015261457.1

41. Tartronate semialdehyde reductase (TRSARr), EC 1.1.1.60
   2-Hydroxy-3-oxopropanoate + H+ + Nicotinamide adenine dinucleotide - reduced <-> (R)-Glycerate + Nicotinamide adenine dinucleotide  (cytosol)
   Genes: WP_015261456.1 or WP_083879839.1

42. Hydroxypyruvate reductase (NADH) (HPYRRx), EC 1.1.1.81
   H+ + Hydroxypyruvate + Nicotinamide adenine dinucleotide - reduced -> (R)-Glycerate + Nicotinamide adenine dinucleotide  (cytosol)
   Genes: WP_015261329.1 or WP_083879887.1

43. Hydroxypyruvate reductase (NADPH) (HPYRRy), EC 1.1.1.81
   H+ + Hydroxypyruvate + Nicotinamide adenine dinucleotide phosphate - reduced -> (R)-Glycerate + Nicotinamide adenine dinucleotide phosphate  (cytosol)
   Genes: WP_015261329.1

44. Ketoinositol reductase (INOSR)
   Myo-Inositol + Nicotinamide adenine dinucleotide phosphate <-> H+ + Nicotinamide adenine dinucleotide phosphate - reduced + 2-Inosose  (cytosol)

45. Malate decarboxylating oxidoreductase (decarboxylating) (MALDDH), EC 1.1.1.83
   D-Malate + Nicotinamide adenine dinucleotide -> CO2 + Nicotinamide adenine dinucleotide - reduced + Pyruvate  (cytosol)
   Genes: WP_015261048.1

46. Phenylacetate-CoA ligase (PACCOAL), EC 6.2.1.30
   ATP + Coenzyme A + Phenylacetic acid -> AMP + Phenylacetyl-CoA + Diphosphate  (cytosol)
   Genes: WP_015263402.1 or WP_015263403.1

47. Phosphoglycolate phosphatase (PGLYCP), EC 3.1.3.18
   2-Phosphoglycolate + H2O -> Glycolate + Phosphate  (cytosol)
   Genes: WP_015262659.1

48. Glycolate oxidase (GLYCTO3)
   Glycolate + Menaquinone 8 -> Glyoxylate + Menaquinol 8  (cytosol)
   Genes: WP_015263454.1 and WP_015263600.1

49. Phosphomannomutase (PMANM), EC 5.4.2.8
   D-Mannose 1-phosphate <-> D-Mannose 6-phosphate  (cytosol)
   Genes: WP_015262370.1 or WP_041220036.1

50. Mannose-6-phosphate isomerase (MAN6PI), EC 5.3.1.8
   D-Mannose 6-phosphate <-> D-Fructose 6-phosphate  (cytosol)
   Genes: WP_041220036.1

51. D-fructose 6-phosphate phosphatase (F6PP)
   D-Fructose 6-phosphate + H2O -> D-Fructose + Phosphate  (cytosol)
   Genes: WP_083879882.1

52. Mannose 6-phosphate phosphatase (MN6PP)
   H2O + D-Mannose 6-phosphate -> D-Mannose + Phosphate  (cytosol)
   Genes: WP_083879882.1

53. Hexokinase (D-mannose:ATP) (HEX4), EC 2.7.1.7
   ATP + D-Mannose -> ADP + H+ + D-Mannose 6-phosphate  (cytosol)

54. Phosphopentomutase (PPM), EC 5.4.2, 5.4.2.2, 5.4.2.7
   Alpha-D-Ribose 1-phosphate <-> Alpha-D-Ribose 5-phosphate  (cytosol)
   Genes: WP_015262790.1

55. Ribose 5-phosphate phosphatase (R5PP)
   H2O + Alpha-D-Ribose 5-phosphate -> Phosphate + D-Ribose  (cytosol)
   Genes: WP_083879882.1

56. Ribokinase (RBK), EC 2.7.1.15
   ATP + D-Ribose -> ADP + H+ + Alpha-D-Ribose 5-phosphate  (cytosol)

57. Phosphopentomutase 2 (deoxyribose) (PPM2), EC 5.4.2.7
   2-Deoxy-D-ribose 1-phosphate <-> 2-Deoxy-D-ribose 5-phosphate  (cytosol)
   Genes: WP_015262790.1

58. Deoxyribose-phosphate aldolase (DRPA), EC 4.1.2.4
   2-Deoxy-D-ribose 5-phosphate -> Acetaldehyde + Glyceraldehyde 3-phosphate  (cytosol)
   Genes: WP_015263354.1

59. Aldehyde dehydrogenase (acetaldehyde, NAD) (ALDD2x), EC 1.2.1.5
   Acetaldehyde + H2O + Nicotinamide adenine dinucleotide -> Acetate + 2 H+ + Nicotinamide adenine dinucleotide - reduced  (cytosol)
   Genes: WP_015261211.1

60. Sucrose hydrolyzing enzyme (SUCR), EC 3.2.1.48
   H2O + Sucrose -> D-Fructose + D-Glucose  (cytosol)
   Genes: WP_015262692.1

61. UDPglucose 4-epimerase (UDPG4E), EC 5.1.3.2
   UDPglucose <-> UDPgalactose  (cytosol)
   Genes: WP_015261189.1 or WP_015263531.1 or WP_015263567.1 or WP_015263591.1

62. Amylomaltase (maltotriose) (AMALT1), EC 2.4.1.25
   Maltose + Maltotriose -> D-Glucose + Maltotetraose  (cytosol)
   Genes: WP_051015678.1

63. Amylomaltase (maltotetraose) (AMALT2), EC 2.4.1.25
   Maltose + Maltotetraose -> D-Glucose + Maltopentaose  (cytosol)
   Genes: WP_051015678.1

64. Amylomaltase (maltopentaose) (AMALT3), EC 2.4.1.25
   Maltose + Maltopentaose -> D-Glucose + Maltohexaose  (cytosol)
   Genes: WP_051015678.1

65. Amylomaltase (maltohexaose) (AMALT4), EC 2.4.1.25
   Maltose + Maltohexaose -> D-Glucose + Maltoheptaose  (cytosol)
   Genes: WP_051015678.1

66. Maltodextrin phosphorylase (maltoheptaose) (MLTP3), EC 2.4.1.1
   Maltoheptaose + Phosphate <-> D-Glucose 1-phosphate + Maltohexaose  (cytosol)

67. Maltodextrin phosphorylase (maltopentaose) (MLTP1), EC 2.4.1.1
   Maltopentaose + Phosphate <-> D-Glucose 1-phosphate + Maltotetraose  (cytosol)

68. Maltodextrin phosphorylase (maltohexaose) (MLTP2), EC 2.4.1.1
   Maltohexaose + Phosphate <-> D-Glucose 1-phosphate + Maltopentaose  (cytosol)

69. Maltodextrin glucosidase (maltotetraose) (MLTG2)
   H2O + Maltotetraose -> D-Glucose + Maltotriose  (cytosol)